Reactions with no subsystem in Granulicoccus phenolivorans DSM 17626
Subsystem of EMBL GEMs Granulicoccus phenolivorans DSM 17626, a genome-scale metabolic model of Granulicoccus phenolivorans DSM 17626. It holds 16 reactions and 11 genes.

1. 3 hydroxyacyl CoA dehydratase  3 hydroxydodecanoyl CoA (ECOAH5_2)
   (S)-3-Hydroxydodecanoyl-CoA <=> H2O + Trans Dodec 2 enoyl CoA  (cytosol)
   Genes: WP_051215094.1

2. Acetohydroxy acid isomeroreductase (KARA1i), EC 1.1.1.86
   (S)-2-Acetolactate + H+ + NADPH => (R)-2,3-Dihydroxy-3-methylbutanoate + NADP+  (cytosol)
   Genes: WP_026927012.1

3. 3-ketoacyl-CoA thiolase (KAT2), EC 2.3.1.9
   3-Oxohexanoyl-CoA + CoA => Acetyl-CoA + Butanoyl-CoA  (cytosol)
   Genes: WP_026926745.1 or WP_026927316.1 or WP_026928019.1

4. 3-ketoacyl-CoA thiolase (KAT3), EC 2.3.1.9
   3-Oxooctanoyl-CoA + CoA => Acetyl-CoA + Hexanoyl-CoA (n-C6:0CoA)  (cytosol)
   Genes: WP_026926745.1 or WP_026927316.1 or WP_026928019.1

5. 3-ketoacyl-CoA thiolase (KAT4), EC 2.3.1.9
   3-Oxodecanoyl-CoA + CoA => Acetyl-CoA + Octanoyl-CoA (n-C8:0CoA)  (cytosol)
   Genes: WP_026926745.1 or WP_026927316.1 or WP_026928019.1

6. 3-ketoacyl-CoA thiolase (KAT5), EC 2.3.1.9
   3-Oxododecanoyl-CoA + CoA => Acetyl-CoA + Decanoyl-CoA (n-C10:0CoA)  (cytosol)
   Genes: WP_026926745.1 or WP_026927316.1 or WP_026928019.1

7. 3-ketoacyl-CoA thiolase (KAT6), EC 2.3.1.9
   3-Oxotetradecanoyl-CoA + CoA => Acetyl-CoA + Dodecanoyl-CoA (n-C12:0CoA)  (cytosol)
   Genes: WP_026926745.1 or WP_026927316.1 or WP_026928019.1

8. 3-ketoacyl-CoA thiolase (KAT7), EC 2.3.1.9
   3-Oxohexadecanoyl-CoA + CoA => Acetyl-CoA + Tetradecanoyl-CoA (n-C14:0CoA)  (cytosol)
   Genes: WP_026926745.1 or WP_026927316.1 or WP_026928019.1

9. Nicotinate phosphoribosyltransferase (NCTPPRT)
   Nicotinate D-ribonucleotide + Diphosphate <=> H+ + Nicotinate + 5-Phospho-alpha-D-ribose 1-diphosphate  (cytosol)
   Genes: WP_081683691.1

10. OP4ENH3, EC 4.2.1.80
   H2O + 2-Oxopent-4-enoate => 4-Hydroxy-2-oxopentanoate  (cytosol)
   Genes: WP_026928197.1

11. HOPNTAL3, EC 4.1.3.39
   4-Hydroxy-2-oxopentanoate => Acetaldehyde + Pyruvate  (cytosol)
   Genes: WP_081684253.1

12. Phosphoglycerate kinase (PGK_1)
   3-Phospho-D-glyceroyl phosphate + ADP <=> 3-Phospho-D-glycerate + ATP  (cytosol)
   Genes: WP_026927514.1

13. Phosphoglycerate mutase (PGM_1), EC 5.4.2.12
   3-Phospho-D-glycerate <=> D-Glycerate 2-phosphate  (cytosol)
   Genes: WP_026926195.1

14. PPGKr, EC 3.1.3.9
   D-Glucose 6-phosphate + H2O => D-Glucose + Phosphate  (cytosol)
   Genes: WP_026927297.1

15. SCYSSL (SCYSSL_1)
   2 Reduced glutathione + S-Sulfo-L-cysteine <=> L-Cysteine + Oxidized glutathione + H+ + Sulfite  (cytosol)

16. Biomass reaction (Growth)
   0.000215957 10-Formyltetrahydrofolate + 0.497466 L-Alanine + 0.000215957 S-Adenosyl-L-methionine + 0.286451 L-Arginine + 0.233442 L-Asparagine + 0.233442 L-Aspartate + 52.4155 ATP + 0.00504062 Calcium + 0.00504062 Chloride + 0.000557809 CoA + 9.68419e-05 Co2+ + 0.129292 CTP + 0.000686609 Cu2+ + 0.0886878 L-Cysteine + 0.0253397 DATP + 0.0261638 DCTP + 0.0261638 DGTP + 0.0253397 DTTP + 0.000215957 FAD + 0.00650293 Fe2+ + 0.00756142 Fe3+ + 0.254849 L-Glutamine + 0.254849 L-Glutamate + 0.59329 Glycine + 0.208303 GTP + 47.0666 H2O + 0.0917461 L-Histidine + 0.281354 L-Isoleucine + 0.189029 Potassium + 0.436303 L-Leucine + 0.332324 L-Lysine + 0.148832 L-Methionine + 0.00840103 Magnesium + 0.000215957 5,10-Methylenetetrahydrofolate + 0.000669178 Mn2+ + 9.68419e-05 Menaquinol 8 + 0.00177318 NAD+ + 0.000432883 NADP+ + 0.179414 L-Phenylalanine + 0.214074 L-Proline + 0.000215957 Pyridoxal 5'-phosphate + 0.000215957 Riboflavin + 0.208977 L-Serine + 0.004201 Sulfate + 0.000215957 5,6,7,8-Tetrahydrofolate + 0.000215957 Thiamine diphosphate + 0.245675 L-Threonine + 0.0550478 L-Tryptophan + 0.133541 L-Tyrosine + 0.0968419 Undecaprenyl-diphospho-N-acetylmuramoyl-(N-acetylglucosamine)-L-ala-D-glu-meso-2,6-diaminopimeloyl-D-ala-D-ala + 0.139553 UTP + 0.409798 L-Valine + 0.000330231 Zinc => 52.2462 ADP + 52.2462 H+ + 52.242 Phosphate + 0.749462 Diphosphate  (cytosol)

Genes: WP_051215094.1, WP_081684253.1, WP_026927012.1, WP_026926745.1, WP_026927316.1, WP_026928019.1, WP_081683691.1, WP_026928197.1, WP_026927514.1, WP_026926195.1, WP_026927297.1